Organism: Caenorhabditis elegans

Inferred computationally, by protein orthology, from the curated human pathway; names of forms and residue numbers follow that pathway's proteins.

Steps, following the curated links (steps without a link are placed after those that make their inputs):

Step 1. p-CBL:GRB2 binds p-FRS2:activated FGFR2
Equation: p-Y371-CBL:GRB2 [cytosol] + Activated FGFR2:p-FRS2:p-PTPN11 [plasma membrane] → Activated FGFR2:p-FRS2:p-PTPN11:p-CBL:GRB2 [plasma membrane]
Where:
  p-Y371-CBL:GRB2 = complex of sem-5, phospho-sli-1 {O4'-phospho-L-tyrosine at 371}
  Activated FGFR2:p-FRS2:p-PTPN11 = complex of Activated FGFR2:p-FRS2, Ghost homologue of p-Y542,Y580-PTPN11
  Activated FGFR2:p-FRS2 = complex of Activated FGFR2, phospho-rog-1 {O4'-phospho-L-tyrosine at 436, O4'-phospho-L-tyrosine at 196, O4'-phospho-L-tyrosine at 306, O4'-phospho-L-tyrosine at 349, O4'-phospho-L-tyrosine at 392, O4'-phospho-L-tyrosine at 471}
  Activated FGFR2 = any of Activated FGFR2b homodimer bound to FGF, Activated FGFR2c homodimer bound to FGF
  Activated FGFR2b homodimer bound to FGF = any of Activated FGFR2b long homodimer, Activated FGFR2b short homodimer bound to FGF
  Activated FGFR2b long homodimer = complex of 2 let-756(16-155), HS, 2 p-8Y-FGFR2-3 (egl-15)
  HS = heparan sulfate
  p-8Y-FGFR2-3 (egl-15): with O4'-phospho-L-tyrosine at 467, O4'-phospho-L-tyrosine at 587, O4'-phospho-L-tyrosine at 589, O4'-phospho-L-tyrosine at 657, O4'-phospho-L-tyrosine at 658, O4'-phospho-L-tyrosine at 734, O4'-phospho-L-tyrosine at 770, O4'-phospho-L-tyrosine at 780
  Activated FGFR2b short homodimer bound to FGF = complex of 2 let-756(16-155), HS, 2 phospho-Phosphorylated Fibroblast growth factor receptor 2b short (egl-15)
  phospho-Phosphorylated Fibroblast growth factor receptor 2b short (egl-15): with O4'-phospho-L-tyrosine at 465, O4'-phospho-L-tyrosine at 585, O4'-phospho-L-tyrosine at 587, O4'-phospho-L-tyrosine at 655, O4'-phospho-L-tyrosine at 656, O4'-phospho-L-tyrosine at 732, O4'-phospho-L-tyrosine at 768, O4'-phospho-L-tyrosine at 777
  Activated FGFR2c homodimer bound to FGF = any of Activated FGFR2c long homodimer, Activated FGFR2c short homodimer bound to FGF
  Activated FGFR2c long homodimer = complex of 2 FGFR1c-binding FGFs, HS, 2 p-8Y-FGFR2c long (egl-15)
  FGFR1c-binding FGFs = any of let-756(16-155), egl-17
  p-8Y-FGFR2c long (egl-15): with O4'-phospho-L-tyrosine at 466, O4'-phospho-L-tyrosine at 586, O4'-phospho-L-tyrosine at 588, O4'-phospho-L-tyrosine at 656, O4'-phospho-L-tyrosine at 657, O4'-phospho-L-tyrosine at 733, O4'-phospho-L-tyrosine at 769, O4'-phospho-L-tyrosine at 779
  Activated FGFR2c short homodimer bound to FGF = complex of 2 FGFR1c-binding FGFs, HS, 2 p-8Y-FGFR2-5 (egl-15)
  p-8Y-FGFR2-5 (egl-15): with O4'-phospho-L-tyrosine at 464, O4'-phospho-L-tyrosine at 584, O4'-phospho-L-tyrosine at 586, O4'-phospho-L-tyrosine at 654, O4'-phospho-L-tyrosine at 655, O4'-phospho-L-tyrosine at 731, O4'-phospho-L-tyrosine at 767, O4'-phospho-L-tyrosine at 777
  Activated FGFR2:p-FRS2:p-PTPN11:p-CBL:GRB2 = complex of p-Y371-CBL:GRB2, Activated FGFR2:p-FRS2:p-PTPN11
PMID: 11997436
Follows, from another pathway: Activated FGFR2 phosphorylates PPTN11
Leads to: step 2

Step 2. CBL ubiquitinates FRS2 and FGFR2
Equation: Activated FGFR2:p-FRS2:p-PTPN11:p-CBL:GRB2 [plasma membrane] + ubiquitin [cytosol] → Ub-Activated FGFR2 complex:Ub-p-FRS2 [plasma membrane]
Enzyme or catalyst: Activated FGFR2:p-FRS2:p-PTPN11:p-CBL:GRB2 [plasma membrane], ubiquitin protein ligase activity (EC 2.3.2.-)
Where:
  ubiquitin = any of UBB(1-76) (F52C6.3), UBB(77-152) (F52C6.3), UBB(153-228) (F52C6.3), Homologues of UBC(1-76), Homologues of UBC(77-152), Homologues of UBC(153-228), Homologues of UBC(229-304), Homologues of UBC(305-380), Homologues of UBC(381-456), Homologues of UBC(457-532), Homologues of UBC(533-608), Homologues of UBC(609-684)
  Homologues of UBC(1-76) = any of ubq-1, ubq-2
  Homologues of UBC(77-152) = any of ubq-1, ubq-2
  Homologues of UBC(153-228) = any of ubq-1, ubq-2
  Homologues of UBC(229-304) = any of ubq-1, ubq-2
  Homologues of UBC(305-380) = any of ubq-1, ubq-2
  Homologues of UBC(381-456) = any of ubq-1, ubq-2
  Homologues of UBC(457-532) = any of ubq-1, ubq-2
  Homologues of UBC(533-608) = any of ubq-1, ubq-2
  Homologues of UBC(609-684) = any of ubq-1, ubq-2
  Ub-Activated FGFR2 complex:Ub-p-FRS2 = complex of Activated FGFR2:p-FRS2:p-PTPN11:p-CBL:GRB2, ubiquitin
PMID: 11997436, 12815057

Step 3. Activated ERK1/2 threonine-phosphorylates FGFR2-associated FRS2
Equation: 8 ATP [cytosol] + Activated FGFR2:FRS2 [plasma membrane] → 8 ADP [cytosol] + Activated FGFR2:p-8T-FRS2 [plasma membrane]
Enzyme or catalyst: p-ERK dimer [cytosol], MAP kinase activity (EC 2.7.11.24)
Where:
  Activated FGFR2:FRS2 = complex of Activated FGFR2, rog-1
  Activated FGFR2:p-8T-FRS2 = complex of phospho-rog-1 {O-phospho-L-threonine at 132, O-phospho-L-threonine at 135, O-phospho-L-threonine at 138, O-phospho-L-threonine at 376, O-phospho-L-threonine at 452, O-phospho-L-threonine at 455, O-phospho-L-threonine at 458, O-phospho-L-threonine at 463}, Activated FGFR2
  p-ERK dimer = any of p-T202, Y204 MAPK3 dimer, p-T185,Y187 MAPK1 dimer
  p-T202, Y204 MAPK3 dimer = complex of 2 p-T202,Y204-MAPK3 (mpk-1)
  p-T202,Y204-MAPK3 (mpk-1): with O-phospho-L-threonine at 202, O4'-phospho-L-tyrosine at 204
  p-T185,Y187 MAPK1 dimer = complex of 2 p-T185,Y187-MAPK1 (mpk-1)
  p-T185,Y187-MAPK1 (mpk-1): with O-phospho-L-threonine at 185, O4'-phospho-L-tyrosine at 187
PMID: 18452557, 12974390, 12419216, 19652666
Follows, from another pathway: p-T,Y MAPKs dimerize

Participating genes (10): F52C6.3, egl-15, egl-17, let-756, mpk-1, rog-1, sem-5, sli-1, ubq-1, ubq-2

Name of the pathway: Negative regulation of FGFR2 signaling
Reactome R-CEL-5654727

Part of: Signaling by FGFR2

PMID: 11997436, 20940169, 18452557, 12815057